CTP biosynthesis via salvage pathway in Candidatus Profftia tarda

Class: Pyrimidine metabolism. Proteins placed by automatic annotation (unreviewed entries).

Sub-pathway: CTP from cytidine
Step 1 of 3: uridine/cytidine kinase (EC 2.7.1.48). Genes: udk (PROFFT_A_05630, A0A8E4EYR8)
  cytidine + ATP = CMP + ADP + H(+) [RHEA:24674]
  uridine + ATP = UMP + ADP + H(+) [RHEA:16825]
